Organism: Thermovibrio ammonificans HB-1. Proteins placed by automatic annotation (unreviewed entries).

Sub-pathway: D-glycero-alpha-D-manno-heptose 7-phosphate and D-glycero-beta-D-manno-heptose 7-phosphate from sedoheptulose 7-phosphate
Step 1 of 1: D-sedoheptulose-7-phosphate isomerase (EC 5.3.1.28). Genes: gmhA (Theam_0440, E8T574)
  2 D-sedoheptulose 7-phosphate = D-glycero-alpha-D-manno-heptose 7-phosphate + D-glycero-beta-D-manno-heptose 7-phosphate [RHEA:27489]

Pathway: D-glycero-D-manno-heptose 7-phosphate biosynthesis (carbohydrate biosynthesis) in Thermovibrio ammonificans HB-1.
